Pyruvate metabolism - Thioalkalivibrio nitratireducens
KEGG pathway tni00620
Organism: Thioalkalivibrio nitratireducens (Prokaryotes > Bacteria > other Gammaproteobacteria > Thioalkalivibrio)
Derived from the reference map by orthology, which does not show that the pathway is active here.
Class: Metabolism > Carbohydrate metabolism

## Pyruvate oxidation, pyruvate => acetyl-CoA (module M00307, complete in this genome)
Step 1: Pyruvate + Thiamin diphosphate => 2-(alpha-Hydroxyethyl)thiamine diphosphate. Pyruvate + Thiamin diphosphate <=> 2-(alpha-Hydroxyethyl)thiamine diphosphate + CO2 (R00014, EC 1.2.4.1). Catalysed by pyruvate dehydrogenase E1 component: aceE_[H] (TVNIR_2666).
Step 2: 2-(alpha-Hydroxyethyl)thiamine diphosphate + Enzyme N6-(lipoyl)lysine <=> [Dihydrolipoyllysine-residue acetyltransferase] S-acetyldihydrolipoyllysine + Thiamin diphosphate (R03270, EC 1.2.4.1). Catalysed by pyruvate dehydrogenase E1 component: aceE_[H].
Step 3: [Dihydrolipoyllysine-residue acetyltransferase] S-acetyldihydrolipoyllysine <=> Acetyl-CoA + Enzyme N6-(dihydrolipoyl)lysine. Acetyl-CoA + Enzyme N6-(dihydrolipoyl)lysine <=> CoA + [Dihydrolipoyllysine-residue acetyltransferase] S-acetyldihydrolipoyllysine (R02569, EC 2.3.1.12). Catalysed by pyruvate dehydrogenase E2 component (dihydrolipoyllysine-residue acetyltransferase): aceF_[H] (TVNIR_2665).
* Alternative to steps 1-3: Pyruvate => Acetyl-CoA. Pyruvate + CoA + NAD+ <=> Acetyl-CoA + CO2 + NADH + H+ (R00209, EC 1.2.1.104). Catalysed by pyruvate dehydrogenase E1 component: aceE_[H]; dihydrolipoyl dehydrogenase: lpdA_[H] (TVNIR_2664), lpd_[H] (TVNIR_3402); pyruvate dehydrogenase E2 component (dihydrolipoyllysine-residue acetyltransferase): aceF_[H]. Alternatively: 2 Reduced ferredoxin + Acetyl-CoA + CO2 + 2 H+ <=> 2 Oxidized ferredoxin + Pyruvate + CoA (R01196, EC 1.2.7.1). Catalysed by pyruvate ferredoxin oxidoreductase alpha subunit: porA_[H] (TVNIR_2012); pyruvate ferredoxin oxidoreductase beta subunit: porB_[H] (TVNIR_2013); pyruvate ferredoxin oxidoreductase gamma subunit: porC_[H] (TVNIR_2011).
Step 4: Enzyme N6-(dihydrolipoyl)lysine <=> Enzyme N6-(lipoyl)lysine. Enzyme N6-(dihydrolipoyl)lysine + NAD+ <=> Enzyme N6-(lipoyl)lysine + NADH + H+ (R07618, EC 1.8.1.4). Catalysed by dihydrolipoyl dehydrogenase: lpdA_[H], lpd_[H].

## CAM (Crassulacean acid metabolism), dark (module M00168, complete in this genome)
Step 1: Phosphoenolpyruvate + CO2 => Oxaloacetate. Orthophosphate + Oxaloacetate <=> H2O + Phosphoenolpyruvate + CO2 (R00345, EC 4.1.1.31). Catalysed by phosphoenolpyruvate carboxylase: ppc_[H] (TVNIR_2810).
Step 2: Oxaloacetate <=> (S)-Malate. (S)-Malate + NAD+ <=> Oxaloacetate + NADH + H+ (R00342, EC 1.1.1.37). Catalysed by malate dehydrogenase: mdh_[H] (TVNIR_0224).

## Further reactions
* (S)-Malate <=> Pyruvate + CO2. (S)-Malate + NADP+ <=> Pyruvate + CO2 + NADPH + H+ (R00216, EC 1.1.1.40). Catalysed by malate dehydrogenase (oxaloacetate-decarboxylating)(NADP+): maeB_[H] (TVNIR_0225), maeA_[H] (TVNIR_3268).
* Pyruvate <=> Phosphoenolpyruvate. ATP + Pyruvate + H2O <=> AMP + Phosphoenolpyruvate + Orthophosphate (R00199, EC 2.7.9.2). Catalysed by pyruvate, water dikinase: TVNIR_3560.
* Phosphoenolpyruvate => Pyruvate. ATP + Pyruvate <=> ADP + Phosphoenolpyruvate (R00200, EC 2.7.1.40). Catalysed by pyruvate kinase: pykA_[H] (TVNIR_0343), pyk_[H] (TVNIR_0987).
* Acetate <=> Acetyl adenylate. ATP + Acetate <=> Diphosphate + Acetyl adenylate (R00316, EC 6.2.1.1). Catalysed by acetyl-CoA synthetase: acsA_[H] (TVNIR_3100).
* Acetyl adenylate <=> Acetyl-CoA. Acetyl adenylate + CoA <=> AMP + Acetyl-CoA (R00236, EC 6.2.1.1). Catalysed by acetyl-CoA synthetase: acsA_[H].
* Acetyl-CoA => Acetoacetyl-CoA. 2 Acetyl-CoA <=> CoA + Acetoacetyl-CoA (R00238, EC 2.3.1.9). Catalysed by acetyl-CoA C-acetyltransferase: pcaF_[H] (TVNIR_1035), phbA_[H] (TVNIR_1242).
* Acetyl-CoA => (S)-Malate. (S)-Malate + CoA <=> Acetyl-CoA + H2O + Glyoxylate (R00472, EC 2.3.3.9). Catalysed by malate synthase: glcB_[H] (TVNIR_2240).
* Pyruvate => Oxaloacetate. ATP + Pyruvate + HCO3- <=> ADP + Orthophosphate + Oxaloacetate (R00344, EC 6.4.1.1). Catalysed by pyruvate carboxylase subunit A: TVNIR_1371; pyruvate carboxylase subunit B: oadA_[H] (TVNIR_1370).
* Acetyl-CoA => Malonyl-CoA. ATP + Acetyl-CoA + HCO3- <=> ADP + Orthophosphate + Malonyl-CoA (R00742, EC 6.4.1.2). Catalysed by acetyl-CoA carboxylase, biotin carboxylase subunit: accC_[H] (TVNIR_0473); acetyl-CoA carboxylase carboxyl transferase subunit alpha: accA_[H] (TVNIR_1892); acetyl-CoA carboxylase carboxyl transferase subunit beta: accD_[H] (TVNIR_1222); acetyl-CoA carboxylase biotin carboxyl carrier protein: accB_[H] (TVNIR_0474).
* Acetyl-CoA => alpha-Isopropylmalate. alpha-Isopropylmalate + CoA <=> Acetyl-CoA + 3-Methyl-2-oxobutanoic acid + H2O (R01213, EC 2.3.3.13). Catalysed by 2-isopropylmalate synthase: TVNIR_1210, TVNIR_3220.
* (R)-Lactate => Pyruvate. (R)-Lactate + Acceptor <=> Pyruvate + Reduced acceptor (R00297, EC 1.1.99.6). Catalysed by D-lactate dehydrogenase: TVNIR_2017.
* (R)-Lactate <=> Pyruvate. (R)-Lactate + NAD+ <=> Pyruvate + NADH + H+ (R00704, EC 1.1.1.28). Catalysed by D-lactate dehydrogenase: ldhA_[H] (TVNIR_3766).
* Phosphoenolpyruvate => Pyruvate. Nucleoside triphosphate + Pyruvate <=> NDP + Phosphoenolpyruvate (R02320, EC 2.7.1.40). Catalysed by pyruvate kinase: pykA_[H], pyk_[H].
* Oxaloacetate <=> Phosphoenolpyruvate. Diphosphate + Oxaloacetate <=> Orthophosphate + Phosphoenolpyruvate + CO2 (R00346, EC 4.1.1.38). Catalysed by phosphoenolpyruvate carboxykinase (diphosphate): TVNIR_1350.
* Oxaloacetate <=> Phosphoenolpyruvate. GTP + Oxaloacetate <=> GDP + Phosphoenolpyruvate + CO2 (R00431, EC 4.1.1.32). Catalysed by phosphoenolpyruvate carboxykinase (GTP): pckG_[H] (TVNIR_0107).
* Oxaloacetate <=> Phosphoenolpyruvate. ITP + Oxaloacetate <=> IDP + Phosphoenolpyruvate + CO2 (R00726, EC 4.1.1.32). Catalysed by phosphoenolpyruvate carboxykinase (GTP): pckG_[H].
* (S)-Malate <=> Fumarate. (S)-Malate <=> Fumarate + H2O (R01082, EC 4.2.1.2). Catalysed by fumarate hydratase, class II: fumC_[H] (TVNIR_1571).
* Fumarate => Succinate. Quinone + Succinate <=> Hydroquinone + Fumarate (R02164, EC 1.3.5.1). Catalysed by succinate dehydrogenase flavoprotein subunit: frdA_[H] (TVNIR_1263); succinate dehydrogenase iron-sulfur subunit: frdB_[H] (TVNIR_1264); succinate dehydrogenase subunit C: frdC_[H] (TVNIR_1262).
* (S)-Lactate <=> Pyruvate. (S)-Lactate + NAD+ <=> Pyruvate + NADH + H+ (R00703, EC 1.1.1.27). Catalysed by L-lactate dehydrogenase: ldh_[H] (TVNIR_2242).
* (R)-S-Lactoylglutathione => (R)-Lactate. (R)-S-Lactoylglutathione + H2O <=> Glutathione + (R)-Lactate (R01736, EC 3.1.2.6). Catalysed by hydroxyacylglutathione hydrolase: ycbL_[H] (TVNIR_3192), yrkH_[H] (TVNIR_3069).

## Compounds on the reference map, across all species
Pyruvate; Acetyl-CoA; Acetate; Oxaloacetate; Succinate; Formate; Thiamin diphosphate; Phosphoenolpyruvate; Malonyl-CoA; Acetaldehyde; Fumarate; (S)-Malate; (S)-Lactate; Acetyl phosphate; (R)-Lactate; Acetoacetyl-CoA; (S)-Lactaldehyde; Ethanol; Methylglyoxal; (R)-Lactaldehyde; (R)-2-Hydroxybutane-1,2,4-tricarboxylate; (R)-2-Ethylmalate; alpha-Isopropylmalate; Acetylenedicarboxylate; (R)-S-Lactoylglutathione; 2-Hydroxyethylenedicarboxylate; 2-(alpha-Hydroxyethyl)thiamine diphosphate; Acetyl adenylate; 2-Propylmalate; Enzyme N6-(lipoyl)lysine; Enzyme N6-(dihydrolipoyl)lysine; [Dihydrolipoyllysine-residue acetyltransferase] S-acetyldihydrolipoyllysine

## Modules complete in this genome
* CAM (Crassulacean acid metabolism), dark (M00168)
* Pyruvate oxidation, pyruvate => acetyl-CoA (M00307)

## Related pathways
* Glycolysis / Gluconeogenesis; Citrate cycle (TCA cycle); Fatty acid biosynthesis; Alanine, aspartate and glutamate metabolism; Glycine, serine and threonine metabolism; Valine, leucine and isoleucine biosynthesis; Lysine biosynthesis; Glyoxylate and dicarboxylate metabolism; Propanoate metabolism; Butanoate metabolism; Nicotinate and nicotinamide metabolism
